Organism: Oryza alta
Source: MapMan bin assignment (PLAZA 5.0)

Genes assigned to this bin (2):
- GWHGAZTO017083
- GWHGAZTO068804

MapMan bin: DNA damage response > photoreactivation > 6-4-type photolyase (UVR3)
Identifier: 14.9.1
Parent bin: DNA damage response > photoreactivation
